Glycerophospholipid metabolism in candidate division MSBL1 archaeon SCGC-AAA833F18

Class: Membrane lipid metabolism. Proteins placed by automatic annotation (unreviewed entries).

Member: CDP-2,3-bis-(O-geranylgeranyl)-sn-glycerol synthase (EC 2.7.7.67). Genes: carS (AKJ35_00480, A0A133VT84)
  2,3-bis-O-(geranylgeranyl)-sn-glycerol 1-phosphate + CTP + H(+) = CDP-2,3-bis-O-(geranylgeranyl)-sn-glycerol + diphosphate [RHEA:25690]
